Metabolic network seed_Opt208964_1 of Pseudomonas aeruginosa (strain ATCC 15692 / DSM 22644 / CIP 104116 / JCM 14847 / LMG 12228 / 1C / PRS 101 / PAO1): one group of reactions.

- (EX_cpd00067_e): H(+) [extracellular region] <=> H(+) [model boundary]
- (EX_cpd00222_e): D-gluconate [extracellular region] <=> D-gluconate [model boundary]
- (EX_cpd00053_e): L-glutamine [extracellular region] <=> L-glutamine [model boundary]
- (EX_cpd00080_e): sn-glycerol 3-phosphate [extracellular region] <=> sn-glycerol 3-phosphate [model boundary]
- (EX_cpd00540_e): glycine betaine [extracellular region] <=> glycine betaine [model boundary]
- (EX_cpd01908_e): glycerol 2-phosphate [extracellular region] <=> glycerol 2-phosphate [model boundary]
- (EX_cpd00100_e): glycerol [extracellular region] <=> glycerol [model boundary]
- (EX_cpd00033_e): glycine [extracellular region] <=> glycine [model boundary]
- (EX_cpd00042_e): glutathione [extracellular region] <=> glutathione [model boundary]
- (EX_cpd00531_e): Hg(2+) [extracellular region] <=> Hg(2+) [model boundary]
- (EX_cpd00312_e): histamine [extracellular region] <=> histamine [model boundary]
- (EX_cpd00119_e): L-histidine [extracellular region] <=> L-histidine [model boundary]
- (EX_cpd00227_e): L-homoserine [extracellular region] <=> L-homoserine [model boundary]
- (EX_cpd01113_e): hexanoate [extracellular region] <=> hexanoate [model boundary]
- (EX_cpd00322_e): L-isoleucine [extracellular region] <=> L-isoleucine [model boundary]
- (EX_cpd03048_e): 2-hydroxyethane-1-sulfonate [extracellular region] <=> 2-hydroxyethane-1-sulfonate [model boundary]
- (EX_cpd00205_e): K(+) [extracellular region] <=> K(+) [model boundary]
- (EX_cpd00159_e): (S)-lactate [extracellular region] <=> (S)-lactate [model boundary]
- (EX_cpd00395_e): L-cysteate [extracellular region] <=> L-cysteate [model boundary]
- (EX_cpd00637_e): D-methionine [extracellular region] <=> D-methionine [model boundary]
- (EX_cpd00060_e): L-methionine [extracellular region] <=> L-methionine [model boundary]
- (EX_cpd00254_e): Mg(2+) [extracellular region] <=> Mg(2+) [model boundary]
- (EX_cpd00030_e): Mn(2+) [extracellular region] <=> Mn(2+) [model boundary]
- (EX_cpd11574_e): molybdate [extracellular region] <=> molybdate [model boundary]
- (EX_cpd08023_e): methanesulfonate [extracellular region] <=> methanesulfonate [model boundary]
- glutaconyl-CoA decarboxylase (EX_cpd00971_e): Na(+) [extracellular region] <=> Na(+) [model boundary]
- (EX_cpd00075_e): nitrite [extracellular region] <=> nitrite [model boundary]
- (EX_cpd00013_e): NH4(+) [extracellular region] <=> NH4(+) [model boundary]
- (EX_cpd00355_e): beta-nicotinamide D-ribonucleotide [extracellular region] <=> beta-nicotinamide D-ribonucleotide [model boundary]
- (EX_cpd00209_e): nitrate [extracellular region] <=> nitrate [model boundary]
- (EX_cpd00007_e): O2 [extracellular region] <=> O2 [model boundary]
- (EX_cpd00064_e): L-ornithine [extracellular region] <=> L-ornithine [model boundary]
- (EX_cpd01550_e): N-phosphocreatine [extracellular region] <=> N-phosphocreatine [model boundary]
- (EX_cpd00061_e): phosphoenolpyruvate [extracellular region] <=> phosphoenolpyruvate [model boundary]
- (EX_cpd00066_e): L-phenylalanine [extracellular region] <=> L-phenylalanine [model boundary]
- (EX_cpd00141_e): propanoate [extracellular region] <=> propanoate [model boundary]
- (EX_cpd00012_e): diphosphate [extracellular region] <=> diphosphate [model boundary]
- (EX_cpd00421_e): triphosphate [extracellular region] <=> triphosphate [model boundary]
- (EX_cpd00118_e): putrescine [extracellular region] <=> putrescine [model boundary]
- (EX_cpd00020_e): pyruvate [extracellular region] <=> pyruvate [model boundary]
- (EX_cpd00105_e): D-ribose [extracellular region] <=> D-ribose [model boundary]
- (EX_cpd05192_e): decanedioate [extracellular region] <=> decanedioate [model boundary]
- (EX_cpd00054_e): L-serine [extracellular region] <=> L-serine [model boundary]
- (EX_cpd00048_e): sulfate [extracellular region] <=> sulfate [model boundary]
- (EX_cpd00264_e): spermidine [extracellular region] <=> spermidine [model boundary]
- (EX_cpd00036_e): succinate [extracellular region] <=> succinate [model boundary]
- (EX_cpd09878_e): sulfoacetate [extracellular region] <=> sulfoacetate [model boundary]
- (EX_cpd00210_e): taurine [extracellular region] <=> taurine [model boundary]
- (EX_cpd01414_e): tetrathionate [extracellular region] <=> tetrathionate [model boundary]
- (EX_cpd08928_e): O-phospho-L-threonine [extracellular region] <=> O-phospho-L-threonine [model boundary]
- (EX_cpd00161_e): L-threonine [extracellular region] <=> L-threonine [model boundary]
- (EX_cpd00268_e): thiosulfate [extracellular region] <=> thiosulfate [model boundary]
- (EX_cpd00374_e): tyramine [extracellular region] <=> tyramine [model boundary]
- (EX_cpd00300_e): urate [extracellular region] <=> urate [model boundary]
- (EX_cpd00156_e): L-valine [extracellular region] <=> L-valine [model boundary]
- (EX_cpd00309_e): xanthine [extracellular region] <=> xanthine [model boundary]
- (EX_cpd00034_e): Zn(2+) [extracellular region] <=> Zn(2+) [model boundary]
- (EX_cpd00406_e): hypotaurine [extracellular region] <=> hypotaurine [model boundary]
- (EX_cpd00797_e): (R)-3-hydroxybutanoate [extracellular region] <=> (R)-3-hydroxybutanoate [model boundary]
- (BIOMASS_EXT/EX_cpd11416_c): biomass [cytoplasm] <=> biomass [model boundary]
- (EX_cpd00489_e): 4-hydroxyphenylacetate [extracellular region] <=> 4-hydroxyphenylacetate [model boundary]
- (EX_cpd00285_e): phosphoethanolamine [extracellular region] <=> phosphoethanolamine [model boundary]
- (EX_cpd01293_e): 5-oxo-L-proline [extracellular region] <=> 5-oxo-L-proline [model boundary]
- (EX_cpd00284_e): 6-phospho-D-gluconate [extracellular region] <=> 6-phospho-D-gluconate [model boundary]
- (EX_cpd11582_e): Ala L Thr L [extracellular region] <=> Ala L Thr L [model boundary]
- (EX_cpd11586_e): Ala L glu L [extracellular region] <=> Ala L glu L [model boundary]
- (EX_cpd11583_e): L-alanyl-L-leucine [extracellular region] <=> L-alanyl-L-leucine [model boundary]
- (EX_cpd01160_e): cysteamine [extracellular region] <=> cysteamine [model boundary]
- (EX_cpd05190_e): L-djenkolic acid [extracellular region] <=> L-djenkolic acid [model boundary]
- (EX_cpd00186_e): D-glutamate [extracellular region] <=> D-glutamate [model boundary]
- (EX_cpd11581_e): Gly asn L [extracellular region] <=> Gly asn L [model boundary]
- (EX_cpd11592_e): Gly glu L [extracellular region] <=> Gly glu L [model boundary]
- (EX_cpd11588_e): Gly pro L [extracellular region] <=> Gly pro L [model boundary]
- (EX_cpd11578_e): 1-hexanesulfonic acid [extracellular region] <=> 1-hexanesulfonic acid [model boundary]
- (EX_cpd00485_e): alpha-D-mannose 1-phosphate [extracellular region] <=> alpha-D-mannose 1-phosphate [model boundary]
- (EX_cpd11590_e): Met L ala L [extracellular region] <=> Met L ala L [model boundary]
- (EX_cpd11576_e): L methionine R oxide [extracellular region] <=> L methionine R oxide [model boundary]
- (EX_cpd00280_e): beta-D-galacturonate [extracellular region] <=> beta-D-galacturonate [model boundary]
- (EX_cpd00023_e): L-glutamate [extracellular region] <=> L-glutamate [model boundary]
- (EX_cpd01914_e): L-methionine S-oxide [extracellular region] <=> L-methionine S-oxide [model boundary]
- (EX_cpd00314_e): D-mannitol [extracellular region] <=> D-mannitol [model boundary]
- (EX_cpd00009_e): phosphate [extracellular region] <=> phosphate [model boundary]
- (EX_cpd00129_e): L-proline [extracellular region] <=> L-proline [model boundary]
- (EX_cpd00248_e): L-quinate [extracellular region] <=> L-quinate [model boundary]
- (EX_cpd00396_e): L-rhamnopyranose [extracellular region] <=> L-rhamnopyranose [model boundary]
- (EX_cpd03047_e): taurocholate [extracellular region] <=> taurocholate [model boundary]
- (EX_cpd03912_e): 4-O-phospho-L-tyrosine [extracellular region] <=> 4-O-phospho-L-tyrosine [model boundary]
- (EX_cpd00073_e): urea [extracellular region] <=> urea [model boundary]
- (EX_cpd03702_e): 2',3'-cyclophospho-GMP [extracellular region] <=> 2',3'-cyclophospho-GMP [model boundary]
- (EX_cpd11596_e): butane-1-sulfonate [extracellular region] <=> butane-1-sulfonate [model boundary]
- (EX_cpd00082_e): D-fructose [extracellular region] <=> D-fructose [model boundary]
- (EX_cpd00106_e): fumarate [extracellular region] <=> fumarate [model boundary]
- (EX_cpd00477_e): N-acetyl-L-glutamate [extracellular region] <=> N-acetyl-L-glutamate [model boundary]
- (EX_cpd01756_e): N-acetyl-L-methionine [extracellular region] <=> N-acetyl-L-methionine [model boundary]
- (EX_cpd00339_e): 5-aminopentanoate [extracellular region] <=> 5-aminopentanoate [model boundary]
- (EX_cpd04181_e): N-acetyl-L-cysteine [extracellular region] <=> N-acetyl-L-cysteine [model boundary]
- (EX_cpd00380_e): itaconate [extracellular region] <=> itaconate [model boundary]
- (EX_cpd00213_e): (R)-lipoamide [extracellular region] <=> (R)-lipoamide [model boundary]
- (EX_cpd04097_e): Pb(2+) [extracellular region] <=> Pb(2+) [model boundary]
- (EX_cpd00308_e): malonate [extracellular region] <=> malonate [model boundary]
- (EX_cpd01242_e): 2-deoxy-D-ribose [extracellular region] <=> 2-deoxy-D-ribose [model boundary]
- (EX_cpd02241_e): 2-amino-2-deoxy-D-mannopyranose [extracellular region] <=> 2-amino-2-deoxy-D-mannopyranose [model boundary]
- (EX_cpd00467_e): 3-sulfino-L-alanine [extracellular region] <=> 3-sulfino-L-alanine [model boundary]
- (EX_cpd00876_e): 3-hydroxy-2-methylpropanoate [extracellular region] <=> 3-hydroxy-2-methylpropanoate [model boundary]
- (EX_cpd00288_e): alpha-D-glucosamine 6-phosphate [extracellular region] <=> alpha-D-glucosamine 6-phosphate [model boundary]
- (EX_cpd00164_e): D-glucuronate [extracellular region] <=> D-glucuronate [model boundary]
- (EX_cpd00126_e): GMP [extracellular region] <=> GMP [model boundary]
- (EX_cpd00311_e): guanosine [extracellular region] <=> guanosine [model boundary]
- (EX_cpd00246_e): inosine [extracellular region] <=> inosine [model boundary]
- (EX_cpd00091_e): UMP [extracellular region] <=> UMP [model boundary]
- (EX_cpd00249_e): uridine [extracellular region] <=> uridine [model boundary]
- (EX_cpd01217_e): xanthosine [extracellular region] <=> xanthosine [model boundary]
- (EX_cpd00988_e): 3'-AMP [extracellular region] <=> 3'-AMP [model boundary]
- (EX_cpd00989_e): 3'-UMP [extracellular region] <=> 3'-UMP [model boundary]
- (EX_cpd00182_e): adenosine [extracellular region] <=> adenosine [model boundary]
- (EX_cpd00046_e): CMP [extracellular region] <=> CMP [model boundary]
- (EX_cpd00367_e): cytidine [extracellular region] <=> cytidine [model boundary]
- (EX_cpd00738_e): O-phospho-L-serine [extracellular region] <=> O-phospho-L-serine [model boundary]
- (EX_cpd00207_e): guanine [extracellular region] <=> guanine [model boundary]
- (EX_cpd00226_e): hypoxanthine [extracellular region] <=> hypoxanthine [model boundary]
- (EX_cpd00079_e): D-glucose 6-phosphate [extracellular region] <=> D-glucose 6-phosphate [model boundary]
- (EX_cpd00235_e): alpha-D-mannose 6-phosphate [extracellular region] <=> alpha-D-mannose 6-phosphate [model boundary]
- (EX_cpd00122_e): N-acetyl-D-glucosamine [extracellular region] <=> N-acetyl-D-glucosamine [model boundary]
- (EX_cpd00089_e): alpha-D-glucose 1-phosphate [extracellular region] <=> alpha-D-glucose 1-phosphate [model boundary]
- (EX_cpd00130_e): (S)-malate [extracellular region] <=> (S)-malate [model boundary]
- (EX_cpd00151_e): Thymine [extracellular region] <=> Thymine [model boundary]
- (EX_cpd00069_e): L-tyrosine [extracellular region] <=> L-tyrosine [model boundary]
- (EX_cpd00092_e): Uracil [extracellular region] <=> Uracil [model boundary]
- (EX_cpd00065_e): L-tryptophan [extracellular region] <=> L-tryptophan [model boundary]
- (EX_cpd00029_e): acetate [extracellular region] <=> acetate [model boundary]
- (EX_cpd00039_e): L-lysine [extracellular region] <=> L-lysine [model boundary]
- (EX_cpd00635_e): Cbl [extracellular region] <=> Cbl [model boundary]
- (EX_cpd00107_e): L-leucine [extracellular region] <=> L-leucine [model boundary]
- (EX_cpd00027_e): D-glucose [extracellular region] <=> D-glucose [model boundary]
- (EX_cpd00041_e): L-aspartate [extracellular region] <=> L-aspartate [model boundary]
- (EX_cpd00098_e): choline [extracellular region] <=> choline [model boundary]
- (EX_cpd11589_e): glycyl-L-aspartate [extracellular region] <=> glycyl-L-aspartate [model boundary]
- (EX_cpd11580_e): glycyl-L-glutamine [extracellular region] <=> glycyl-L-glutamine [model boundary]
- (EX_cpd11591_e): glycyl-L-methionine [extracellular region] <=> glycyl-L-methionine [model boundary]
- (EX_cpd01570_e): 2',3'-cyclophospho-AMP [extracellular region] <=> 2',3'-cyclophospho-AMP [model boundary]
- (EX_cpd01571_e): 2',3'-cyclophospho-CMP [extracellular region] <=> 2',3'-cyclophospho-CMP [model boundary]
- (EX_cpd01572_e): 2',3'-cyclophospho-UMP [extracellular region] <=> 2',3'-cyclophospho-UMP [model boundary]
- (EX_cpd00094_e): 2-oxobutanoate [extracellular region] <=> 2-oxobutanoate [model boundary]
- (EX_cpd00727_e): 2-phosphoglycolate [extracellular region] <=> 2-phosphoglycolate [model boundary]
- (EX_cpd00482_e): (2R)-2-phosphoglycerate [extracellular region] <=> (2R)-2-phosphoglycerate [model boundary]
- (EX_cpd00697_e): 3',5'-cyclic GMP [extracellular region] <=> 3',5'-cyclic GMP [model boundary]
- (EX_cpd03454_e): 3'-CMP [extracellular region] <=> 3'-CMP [model boundary]
- (EX_cpd03701_e): 3'-GMP [extracellular region] <=> 3'-GMP [model boundary]
- (EX_cpd00169_e): (2R)-3-phosphoglycerate [extracellular region] <=> (2R)-3-phosphoglycerate [model boundary]
- (EX_cpd00281_e): 4-aminobutanoate [extracellular region] <=> 4-aminobutanoate [model boundary]
- (EX_cpd15378_e): 4-hydroxybenzyl alcohol [extracellular region] <=> 4-hydroxybenzyl alcohol [model boundary]
- (EX_cpd00136_e): 4-hydroxybenzoate [extracellular region] <=> 4-hydroxybenzoate [model boundary]
- (EX_cpd00851_e): trans-4-hydroxy-L-proline [extracellular region] <=> trans-4-hydroxy-L-proline [model boundary]
- (EX_cpd00142_e): acetoacetate [extracellular region] <=> acetoacetate [model boundary]
- (EX_cpd00128_e): adenine [extracellular region] <=> adenine [model boundary]
- (EX_cpd03734_e): acetamide [extracellular region] <=> acetamide [model boundary]
- (EX_cpd02233_e): (2-aminoethyl)phosphonate [extracellular region] <=> (2-aminoethyl)phosphonate [model boundary]
- (EX_cpd00152_e): agmatine [extracellular region] <=> agmatine [model boundary]
- (EX_cpd00024_e): 2-oxoglutarate [extracellular region] <=> 2-oxoglutarate [model boundary]
- (EX_cpd00117_e): D-alanine [extracellular region] <=> D-alanine [model boundary]
- (EX_cpd00035_e): L-alanine [extracellular region] <=> L-alanine [model boundary]
- (EX_cpd00018_e): AMP [extracellular region] <=> AMP [model boundary]
- (EX_cpd00051_e): L-arginine [extracellular region] <=> L-arginine [model boundary]
- (EX_cpd00132_e): L-asparagine [extracellular region] <=> L-asparagine [model boundary]
- (EX_cpd00211_e): butanoate [extracellular region] <=> butanoate [model boundary]
- (EX_cpd00063_e): Ca(2+) [extracellular region] <=> Ca(2+) [model boundary]
- (EX_cpd01012_e): Cd(2+) [extracellular region] <=> Cd(2+) [model boundary]
- (EX_cpd01017_e): L-cysteinylglycine [extracellular region] <=> L-cysteinylglycine [model boundary]
- (EX_cpd00457_e): phosphocholine [extracellular region] <=> phosphocholine [model boundary]
- (EX_cpd00274_e): L-citrulline [extracellular region] <=> L-citrulline [model boundary]
- (EX_cpd00137_e): citrate [extracellular region] <=> citrate [model boundary]
- (EX_cpd00099_e): chloride [extracellular region] <=> chloride [model boundary]
- (EX_cpd00011_e): CO2 [extracellular region] <=> CO2 [model boundary]
- (EX_cpd00149_e): Co(2+) [extracellular region] <=> Co(2+) [model boundary]
- (EX_cpd00266_e): (R)-carnitine [extracellular region] <=> (R)-carnitine [model boundary]
- (EX_cpd00307_e): cytosine [extracellular region] <=> cytosine [model boundary]
- (EX_cpd00058_e): Cu(2+) [extracellular region] <=> Cu(2+) [model boundary]
- (EX_cpd00587_e): D-cysteine [extracellular region] <=> D-cysteine [model boundary]
- (EX_cpd00084_e): L-cysteine [extracellular region] <=> L-cysteine [model boundary]
- (EX_cpd01155_e): cadaverine [extracellular region] <=> cadaverine [model boundary]
- (EX_cpd01107_e): decanoate [extracellular region] <=> decanoate [model boundary]
- (EX_cpd00550_e): D-serine [extracellular region] <=> D-serine [model boundary]
- (EX_cpd00298_e): dTMP [extracellular region] <=> dTMP [model boundary]
- (EX_cpd00162_e): ethanolamine [extracellular region] <=> ethanolamine [model boundary]
- (EX_cpd11579_e): ethane-1-sulfonate [extracellular region] <=> ethane-1-sulfonate [model boundary]
- (EX_cpd00001_e): H2O [extracellular region] <=> H2O [model boundary]
- (EX_cpd03847_e): tetradecanoate [extracellular region] <=> tetradecanoate [model boundary]
- (EX_cpd00214_e): hexadecanoate [extracellular region] <=> hexadecanoate [model boundary]
- (EX_cpd01080_e): octadecanoate [extracellular region] <=> octadecanoate [model boundary]
- (EX_cpd10515_e): Fe(2+) [extracellular region] <=> Fe(2+) [model boundary]
- (EX_cpd10516_e): Fe(3+) [extracellular region] <=> Fe(3+) [model boundary]
- (EX_cpd08093_e): L-ethionine [extracellular region] <=> L-ethionine [model boundary]
- (EX_cpd11585_e): L-alanylglycine [extracellular region] <=> L-alanylglycine [model boundary]
- (EX_cpd01939_e): uridine 2'-phosphate [extracellular region] <=> uridine 2'-phosphate [model boundary]
- (EX_cpd00700_e): adenosine 2'-phosphate [extracellular region] <=> adenosine 2'-phosphate [model boundary]
- (EX_cpd13391_e): Tween 20 [extracellular region] <=> Tween 20 [model boundary]
- (EX_cpd00549_e): D-lysine [extracellular region] <=> D-lysine [model boundary]
- (EX_cpd10114_e): thiourea [extracellular region] <=> thiourea [model boundary]
- (EX_cpd01622_e): trimetaphosphate [extracellular region] <=> trimetaphosphate [model boundary]
- (EX_cpd03535_e): N(omega)-phospho-L-arginine [extracellular region] <=> N(omega)-phospho-L-arginine [model boundary]
- (EX_cpd03805_e): 2-deoxy-D-glucose 6-phosphate [extracellular region] <=> 2-deoxy-D-glucose 6-phosphate [model boundary]
- (EX_cpd01701_e): (3S)-citramalate [extracellular region] <=> (3S)-citramalate [model boundary]
- (EX_cpd11593_e): L-alanyl-L-aspartate [extracellular region] <=> L-alanyl-L-aspartate [model boundary]
- (EX_cpd11575_e): 3-(N-morpholino)propanesulfonate [extracellular region] <=> 3-(N-morpholino)propanesulfonate [model boundary]
- (EX_cpd03776_e): 4-aminobenzenesulfonate [extracellular region] <=> 4-aminobenzenesulfonate [model boundary]
- (EX_cpd15605_e): Gly-Phe [extracellular region] <=> Gly-Phe [model boundary]
- (EX_cpd16648_e): (E,E)-sorbate [extracellular region] <=> (E,E)-sorbate [model boundary]
- (EX_cpd01991_e): cytidine 2'-phosphate [extracellular region] <=> cytidine 2'-phosphate [model boundary]
- (EX_cpd15603_e): Gly-Cys [extracellular region] <=> Gly-Cys [model boundary]
- (EX_cpd15606_e): Gly-Tyr [extracellular region] <=> Gly-Tyr [model boundary]
- (EX_cpd11587_e): L-alanyl-L-glutamine [extracellular region] <=> L-alanyl-L-glutamine [model boundary]
- (EX_cpd13392_e): Tween 80 [extracellular region] <=> Tween 80 [model boundary]
- (EX_cpd00696_e): 3',5'-cyclic CMP [extracellular region] <=> 3',5'-cyclic CMP [model boundary]
- (EX_cpd03385_e): phosphonoacetate [extracellular region] <=> phosphonoacetate [model boundary]
- (EX_cpd03424_e): Vitamin B12 [extracellular region] <=> Vitamin B12 [model boundary]
- (EX_cpd11584_e): L-alanyl-L-histidine [extracellular region] <=> L-alanyl-L-histidine [model boundary]
- (EX_cpd15604_e): glycyl-L-leucine [extracellular region] <=> glycyl-L-leucine [model boundary]
- (EX_cpd03840_e): D-valine [extracellular region] <=> D-valine [model boundary]
- (EX_cpd00423_e): Vitamin B12r [extracellular region] <=> Vitamin B12r [model boundary]
- (EX_cpd02599_e): (R)-octopamine [extracellular region] <=> (R)-octopamine [model boundary]
- (EX_cpd11577_e): L-lanthionine [extracellular region] <=> L-lanthionine [model boundary]
- (EX_cpd01308_e): D-asparagine [extracellular region] <=> D-asparagine [model boundary]
- (EX_cpd01665_e): O-phospho-D-serine [extracellular region] <=> O-phospho-D-serine [model boundary]

Group: exchange with the medium
